Heme A biosynthesis in Rhodoblastus acidophilus

Class: Porphyrin-containing compound metabolism. Proteins placed by automatic annotation (unreviewed entries).

Sub-pathway: heme A from heme O
Step 1 of 1: heme a synthase (EC 1.17.99.9). Genes: ctaA (SAMN06265338_101549, A0A212QE30)
  Fe(II)-heme o + 2 A + H2O = Fe(II)-heme a + 2 AH2 [RHEA:63388]
